A KEGG organism pathway
Organism: Odobenus rosmarus divergens (Pacific walrus) (Eukaryotes > Animals > Mammals > Carnivora)
Genes are placed on KEGG's reference pathway by orthology. The organism may not use every step.

Genes:
  MCM5 (101364072): DNA replication licensing factor MCM5 [K02209; EC 5.6.2.3]
  MCM7 (101363771): DNA replication licensing factor MCM7 [K02210; EC 5.6.2.3]
  MCM4 (101379869): DNA replication licensing factor MCM4 [K02212; EC 5.6.2.3]
  101364320: DNA polymerase alpha catalytic subunit-like [K02320; EC 2.7.7.7]
  POLA2 (101386144): DNA polymerase alpha subunit B [K02321]
  POLE (101370582): DNA polymerase epsilon catalytic subunit A [K02324; EC 2.7.7.7]
  POLE2 (101382826): DNA polymerase epsilon subunit 2 isoform X1 [K02325; EC 2.7.7.7]
  POLE3 (101363489): DNA polymerase epsilon subunit 3 [K02326; EC 2.7.7.7]
  POLD1 (101370153): DNA polymerase delta catalytic subunit [K02327; EC 2.7.7.7]
  POLD2 (101382968): DNA polymerase delta subunit 2 [K02328]
  MCM2 (101367613): DNA replication licensing factor MCM2 [K02540; EC 5.6.2.3]
  MCM3 (101377532): DNA replication licensing factor MCM3 [K02541; EC 5.6.2.3]
  MCM6 (101373555): DNA replication licensing factor MCM6 [K02542; EC 5.6.2.3]
  PRIM1 (101372285): DNA primase small subunit [K02684; EC 2.7.7.102]
  PRIM2 (101371690): DNA primase large subunit [K02685]
  SSBP1 (101384121): single-stranded DNA-binding protein, mitochondrial isoform X2 [K03111]
  RNASEH1 (101384249): ribonuclease H1 [K03469; EC 3.1.26.4]
  POLD3 (101379753): LOW QUALITY PROTEIN: DNA polymerase delta subunit 3 [K03504]
  POLD4 (101383910): DNA polymerase delta subunit 4 isoform X2 [K03505]
  POLE4 (101384323): DNA polymerase epsilon subunit 4 [K03506; EC 2.7.7.7]
  FEN1 (101365328): flap endonuclease 1 [K04799; EC 3.1.-.-]
  PCNA (101372662): proliferating cell nuclear antigen [K04802]
  RPA1 (101364808): replication protein A 70 kDa DNA-binding subunit [K07466]
  RPA2 (101363678): replication protein A 32 kDa subunit isoform X2 [K10739]
  RPA3 (101378998): replication protein A 14 kDa subunit [K10740]
  RPA4 (105758106): replication protein A 30 kDa subunit [K10741]
  DNA2 (101385240): DNA replication ATP-dependent helicase/nuclease DNA2 [K10742; EC 5.6.2.3, 3.1.-.-]
  RNASEH2A (101371376): ribonuclease H2 subunit A [K10743; EC 3.1.26.4]
  RNASEH2B (101378455): ribonuclease H2 subunit B isoform X1 [K10744]
  RNASEH2C (101379854): ribonuclease H2 subunit C [K10745]
  LIG1 (101386487): DNA ligase 1 [K10747; EC 6.5.1.1, 6.5.1.6, 6.5.1.7]
  RFC1 (101385666): replication factor C subunit 1 isoform X2 [K10754]
  RFC2 (101374682): replication factor C subunit 2 isoform X1 [K10755]
  RFC4 (101380052): replication factor C subunit 4 [K10755]
  RFC3 (101373336): replication factor C subunit 3 [K10756]
  RFC5 (101380465): replication factor C subunit 5 [K10756]

This pathway is DNA replication - Odobenus rosmarus divergens (Pacific walrus).
KEGG pathway oro03030
Class: Genetic Information Processing > Replication and repair

A complex network of interacting proteins and enzymes is required for DNA replication. Generally, DNA replication follows a multistep enzymatic pathway. At the DNA replication fork, a DNA helicase (DnaB or MCM complex) precedes the DNA synthetic machinery and unwinds the duplex parental DNA in cooperation with the SSB or RPA. On the leading strand, replication occurs continuously in a 5 to 3 direction, whereas on the lagging strand, DNA replication occurs discontinuously by synthesis and joining of short Okazaki fragments. In prokaryotes, the leading strand replication apparatus consists of a DNA polymerase (pol III core), a sliding clamp (beta), and a clamp loader (gamma delta complex). The DNA primase (DnaG) is needed to form RNA primers. Normally, during replication of the lagging-strand DNA template, an RNA primer is removed either by an RNase H or by the 5 to 3 exonuclease activity of DNA pol I, and the DNA ligase joins the Okazaki fragments. In eukaryotes, three DNA polymerases (alpha, delta, and epsilon) have been identified. DNA primase forms a permanent complex with DNA polymerase alpha. PCNA and RFC function as a clamp and a clamp loader. FEN 1 and RNase H1 remove the RNA from the Okazaki fragments and DNA ligase I joins the DNA.
